# O-Antigen nucleotide sugar biosynthesis - Buttiauxella ferragutiae
KEGG pathway bft00541
Organism: Buttiauxella ferragutiae (Prokaryotes > Bacteria > Enterobacteria > Buttiauxella)
Genes are placed on KEGG's reference pathway by orthology. The organism may not use every step.
Class: Metabolism > Glycan biosynthesis and metabolism

The O-antigen is a repetitive glycan polymer with a repeat unit of two to six sugar residues, and comprises the outermost and immunogenic domain of the lipopolysaccharide (map00540). Most of the sugar residues are derived from nucleotide sugars and the genes for their biosynthesis seem to be well conserved among Gram-negative bacterial species. They include UDP-sugars synthesized from Glc-1P via UDP-Glc or from GlcNAc-1P via UDP-GlcNAc, GDP-sugars synthesized from Fru-6P via GDP-Man, and dTDP-sugars and CDP-sugars synthesized from Glc-1P via dTDP-Glc and CDP-Glc, respectively. CMP-sugars are also synthesized from UDP-GlcNAc. The O-antigen nucleotide sugar biosynthesis genes often form gene clusters with glycosyltransferase genes and other processing genes such as for translocation and polymerization.

## Und-P-alpha-L-Ara4N biosynthesis, UDP-Glc => UDP-L-Ara4FN => Und-P-alpha-L-Ara4N (module M00761, complete in this genome)
1) UDP-glucose => UDP-glucuronate. UDP-glucose + H2O + 2 NAD+ <=> UDP-glucuronate + 2 NADH + 2 H+ (R00286, EC 1.1.1.22). Catalysed by UDPglucose 6-dehydrogenase: MNO13_14145.
2) UDP-glucuronate => UDP-L-Ara4O. UDP-glucuronate + NAD+ <=> UDP-L-Ara4O + CO2 + NADH + H+ (R07658, EC 1.1.1.305). Catalysed by UDP-4-amino-4-deoxy-L-arabinose formyltransferase / UDP-glucuronic acid dehydrogenase (UDP-4-keto-hexauronic acid decarboxylating): arnA (MNO13_11290).
3) UDP-L-Ara4O => UDP-L-Ara4N. UDP-L-Ara4O + L-Glutamate <=> UDP-L-Ara4N + 2-Oxoglutarate (R07659, EC 2.6.1.87). Catalysed by UDP-4-amino-4-deoxy-L-arabinose-oxoglutarate aminotransferase: arnB (MNO13_11280).
4) UDP-L-Ara4N => UDP-L-Ara4FN. 10-Formyltetrahydrofolate + UDP-L-Ara4N <=> Tetrahydrofolate + UDP-L-Ara4FN (R07660, EC 2.1.2.13). Catalysed by UDP-4-amino-4-deoxy-L-arabinose formyltransferase / UDP-glucuronic acid dehydrogenase (UDP-4-keto-hexauronic acid decarboxylating): arnA.
5) UDP-L-Ara4FN => Undecaprenyl phosphate alpha-L-Ara4FN. UDP-L-Ara4FN + di-trans,poly-cis-Undecaprenyl phosphate <=> Undecaprenyl phosphate alpha-L-Ara4FN + UDP (R07661, EC 2.4.2.53). Catalysed by undecaprenyl-phosphate 4-deoxy-4-formamido-L-arabinose transferase: arnC (MNO13_11285).
6) Undecaprenyl phosphate alpha-L-Ara4FN => Undecaprenyl phosphate alpha-L-Ara4N. Undecaprenyl phosphate alpha-L-Ara4FN + H2O <=> Undecaprenyl phosphate alpha-L-Ara4N + Formate (R07662, EC 3.5.1.-). Catalysed by undecaprenyl phosphate-alpha-L-ara4FN deformylase: arnD (MNO13_11295).

## ADP-LDmanHep biosynthesis, sedoheptulose-7P => ADP-LDmanHep (module M00064, complete in this genome)
1) Sedoheptulose 7-phosphate <=> D-glycero-beta-D-manno-Heptose 7-phosphate (R05645, EC 5.3.1.28). Catalysed by D-sedoheptulose 7-phosphate isomerase: lpcA (MNO13_19470).
2) D-glycero-beta-D-manno-Heptose 7-phosphate => D-glycero-beta-D-manno-Heptose 1,7-bisphosphate. ATP + D-glycero-beta-D-manno-Heptose 7-phosphate <=> ADP + D-glycero-beta-D-manno-Heptose 1,7-bisphosphate (R05646, EC 2.7.1.167). Catalysed by D-beta-D-heptose 7-phosphate kinase / D-beta-D-heptose 1-phosphate adenosyltransferase: hldE (MNO13_20730).
3) D-glycero-beta-D-manno-Heptose 1,7-bisphosphate => D-glycero-beta-D-manno-Heptose 1-phosphate. D-glycero-beta-D-manno-Heptose 1,7-bisphosphate + H2O <=> D-glycero-beta-D-manno-Heptose 1-phosphate + Orthophosphate (R05647, EC 3.1.3.82). Catalysed by D-glycero-D-manno-heptose 1,7-bisphosphate phosphatase: gmhB (MNO13_19635).
4) D-glycero-beta-D-manno-Heptose 1-phosphate => ADP-D-glycero-beta-D-manno-heptose. ATP + D-glycero-beta-D-manno-Heptose 1-phosphate <=> Diphosphate + ADP-D-glycero-beta-D-manno-heptose (R05644, EC 2.7.7.70). Catalysed by D-beta-D-heptose 7-phosphate kinase / D-beta-D-heptose 1-phosphate adenosyltransferase: hldE.
5) ADP-D-glycero-beta-D-manno-heptose <=> ADP-L-glycero-beta-D-manno-heptose (R05176, EC 5.1.3.20). Catalysed by ADP-L-glycero-D-manno-heptose 6-epimerase: rfaD (MNO13_23955).

## CMP-KDO biosynthesis, ribulose-5P => CMP-KDO (module M00063, complete in this genome)
1) D-Ribulose 5-phosphate <=> D-Arabinose 5-phosphate. D-Arabinose 5-phosphate <=> D-Ribulose 5-phosphate (R01530, EC 5.3.1.13). Catalysed by arabinose-5-phosphate isomerase: kdsD (MNO13_02390).
2) D-Arabinose 5-phosphate => 3-Deoxy-D-manno-octulosonate 8-phosphate. 3-Deoxy-D-manno-octulosonate 8-phosphate + Orthophosphate <=> Phosphoenolpyruvate + D-Arabinose 5-phosphate + H2O (R03254, EC 2.5.1.55). Catalysed by 2-dehydro-3-deoxyphosphooctonate aldolase (KDO 8-P synthase): kdsA (MNO13_14300).
3) 3-Deoxy-D-manno-octulosonate 8-phosphate => 3-Deoxy-D-manno-octulosonate. 3-Deoxy-D-manno-octulosonate 8-phosphate + H2O <=> 3-Deoxy-D-manno-octulosonate + Orthophosphate (R03350, EC 3.1.3.45). Catalysed by 3-deoxy-D-manno-octulosonate 8-phosphate phosphatase (KDO 8-P phosphatase): kdsC (MNO13_02385).
4) 3-Deoxy-D-manno-octulosonate => CMP-3-deoxy-D-manno-octulosonate. CTP + 3-Deoxy-D-manno-octulosonate <=> Diphosphate + CMP-3-deoxy-D-manno-octulosonate (R03351, EC 2.7.7.38). Catalysed by 3-deoxy-manno-octulosonate cytidylyltransferase (CMP-KDO synthetase): kdsB (MNO13_16645).

## UDP-L-FucNAc biosynthesis, UDP-GlcNAc => UDP-L-FucNAc (module M00923, complete in this genome)
1) UDP-N-acetyl-alpha-D-glucosamine => UDP-2-acetamido-2,6-dideoxy-beta-L-arabino-hexos-4-ulose. UDP-N-acetyl-alpha-D-glucosamine <=> UDP-2-acetamido-2,6-dideoxy-beta-L-arabino-hexos-4-ulose + H2O (R09697, EC 4.2.1.115). Catalysed by UDP-N-acetylglucosamine 4,6-dehydratase: fnlA (MNO13_08020).
2) UDP-2-acetamido-2,6-dideoxy-beta-L-arabino-hexos-4-ulose <=> UDP-2-acetamido-2,6-dideoxy-beta-L-lyxo-4-hexulose (R12553, EC 1.1.1.367). Catalysed by UDP-2-acetamido-2,6-beta-L-arabino-hexul-4-ose reductase: MNO13_08025.
3) UDP-2-acetamido-2,6-dideoxy-beta-L-lyxo-4-hexulose => UDP-2-acetamido-2,6-dideoxy-beta-L-talose. UDP-2-acetamido-2,6-dideoxy-beta-L-lyxo-4-hexulose + NADPH + H+ <=> UDP-2-acetamido-2,6-dideoxy-beta-L-talose + NADP+ (R12552, EC 1.1.1.367). Catalysed by UDP-2-acetamido-2,6-beta-L-arabino-hexul-4-ose reductase: MNO13_08025.
4) UDP-2-acetamido-2,6-dideoxy-beta-L-talose <=> UDP-N-acetyl-beta-L-fucosamine (R10676, EC 5.1.3.28). Catalysed by UDP-N-acetyl-L-fucosamine synthase: wecB (MNO13_08030).

## dTDP-D-Fuc4NAc biosynthesis, Glc-1P => dTDP-D-Fuc4NAc (module M01025, complete in this genome)
1) D-Glucose 1-phosphate => dTDP-glucose. dTTP + D-Glucose 1-phosphate <=> Diphosphate + dTDP-glucose (R02328, EC 2.7.7.24). Catalysed by glucose-1-phosphate thymidylyltransferase: rfbA (MNO13_08075).
2) dTDP-glucose => dTDP-4-oxo-6-deoxy-D-glucose. dTDP-glucose <=> dTDP-4-oxo-6-deoxy-D-glucose + H2O (R06513, EC 4.2.1.46). Catalysed by dTDP-glucose 4,6-dehydratase: rfbB (MNO13_08070).
3) dTDP-4-oxo-6-deoxy-D-glucose => dTDP-4-amino-4,6-dideoxy-D-galactose. dTDP-4-amino-4,6-dideoxy-D-galactose + 2-Oxoglutarate <=> dTDP-4-oxo-6-deoxy-D-glucose + L-Glutamate (R04438, EC 2.6.1.59). Catalysed by dTDP-4-amino-4,6-dideoxygalactose transaminase: rffA (MNO13_23500).
4) dTDP-4-amino-4,6-dideoxy-D-galactose => dTDP-4-acetamido-4,6-dideoxy-alpha-D-galactose. Acetyl-CoA + dTDP-4-amino-4,6-dideoxy-D-galactose <=> CoA + dTDP-4-acetamido-4,6-dideoxy-alpha-D-galactose (R10142, EC 2.3.1.210). Catalysed by dTDP-4-amino-4,6-dideoxy-D-galactose acyltransferase: rffC (MNO13_23505).

## GDP-L-Fuc biosynthesis, GDP-Man => GDP-L-Fuc (module M01016, complete in this genome)
1) GDP-mannose => GDP-4-dehydro-6-deoxy-D-mannose. GDP-mannose <=> GDP-4-dehydro-6-deoxy-D-mannose + H2O (R00888, EC 4.2.1.47). Catalysed by GDPmannose 4,6-dehydratase: gmd (MNO13_07945).
2) GDP-4-dehydro-6-deoxy-D-mannose => GDP-L-fucose. GDP-L-fucose + NADP+ <=> GDP-4-dehydro-6-deoxy-D-mannose + NADPH + H+ (R05692, EC 1.1.1.271). Catalysed by GDP-L-fucose synthase: MNO13_07950.

## UDP-ManNAcA biosynthesis, UDP-GlcNAc => UDP-ManNAcA (module M01014, complete in this genome)
1) UDP-N-acetyl-alpha-D-glucosamine <=> UDP-N-acetyl-D-mannosamine (R00420, EC 5.1.3.14). Catalysed by UDP-N-acetylglucosamine 2-epimerase (non-hydrolysing): wecB (MNO13_23515).
2) UDP-N-acetyl-D-mannosamine => UDP-N-acetyl-D-mannosaminouronate. UDP-N-acetyl-D-mannosamine + 2 NAD+ + H2O <=> UDP-N-acetyl-D-mannosaminouronate + 2 NADH + 2 H+ (R03317, EC 1.1.1.336). Catalysed by UDP-N-acetyl-D-mannosaminuronic acid dehydrogenase: wecC (MNO13_23510).

## GDP-DDmanHep biosynthesis, sedoheptulose-7P => GDP-DDmanHep (module M01028, partly present)
1) Sedoheptulose 7-phosphate <=> D-glycero-alpha-D-manno-Heptose 7-phosphate (R09769, EC 5.3.1.28). Catalysed by D-sedoheptulose 7-phosphate isomerase: lpcA.
2) D-glycero-alpha-D-manno-Heptose 7-phosphate => D-glycero-alpha-D-manno-Heptose 1,7-bisphosphate. Reaction R09770. No gene is listed for this step.
3) D-glycero-alpha-D-manno-Heptose 1,7-bisphosphate => D-glycero-alpha-D-manno-Heptose 1-phosphate. D-glycero-alpha-D-manno-Heptose 1,7-bisphosphate + H2O <=> D-glycero-alpha-D-manno-Heptose 1-phosphate + Orthophosphate (R09771, EC 3.1.3.83). Catalysed by D-glycero-D-manno-heptose 1,7-bisphosphate phosphatase: gmhB.
4) D-glycero-alpha-D-manno-Heptose 1-phosphate => GDP-D-glycero-alpha-D-manno-heptose. Reaction R09772. No gene is listed for this step.

## Further reactions
N-Acetyl-D-mannosamine => N-Acetyl-D-mannosamine 6-phosphate. ATP + N-Acetyl-D-mannosamine <=> ADP + N-Acetyl-D-mannosamine 6-phosphate (R02705, EC 2.7.1.60). Catalysed by N-acylmannosamine kinase: MNO13_02305, MNO13_09375.
D-Mannose 1-phosphate <=> GDP-mannose. GTP + D-Mannose 1-phosphate <=> Diphosphate + GDP-mannose (R00885, EC 2.7.7.13). Catalysed by mannose-1-phosphate guanylyltransferase: cpsB (MNO13_07965).
N-Acetylneuraminate => N-Acetyl-D-mannosamine. N-Acetylneuraminate <=> N-Acetyl-D-mannosamine + Pyruvate (R01811, EC 4.1.3.3). Catalysed by N-acetylneuraminate lyase: nanA (MNO13_02290).
D-Glucose 1-phosphate <=> UDP-glucose. UTP + D-Glucose 1-phosphate <=> Diphosphate + UDP-glucose (R00289, EC 2.7.7.9). Catalysed by UTP--glucose-1-phosphate uridylyltransferase: galF (MNO13_08000), galU (MNO13_14150).
N-Acetyl-alpha-D-glucosamine 1-phosphate => UDP-N-acetyl-alpha-D-glucosamine. UTP + N-Acetyl-alpha-D-glucosamine 1-phosphate <=> Diphosphate + UDP-N-acetyl-alpha-D-glucosamine (R00416, EC 2.7.7.23). Catalysed by bifunctional UDP-N-acetylglucosamine pyrophosphorylase / glucosamine-1-phosphate N-acetyltransferase: glmU (MNO13_00060).

## Compounds on the reference map, across all species
UDP-glucose; UDP-N-acetyl-alpha-D-glucosamine; UDP-alpha-D-galactose; D-Fructose 6-phosphate; GDP-mannose; D-Glucose 1-phosphate; CMP-N-acetylneuraminate; UDP-glucuronate; UDP-N-acetyl-D-galactosamine; N-Acetylneuraminate; D-Mannose 6-phosphate; GDP-L-fucose; CDP-glucose; UDP-D-galacturonate; D-Mannose 1-phosphate; N-Acetyl-D-mannosamine; dTDP-4-dehydro-beta-L-rhamnose; dTDP-glucose; UDP-N-acetyl-D-mannosamine; CDP-4-dehydro-6-deoxy-D-glucose; GDP-4-dehydro-6-deoxy-D-mannose; CDP-abequose; UDP-L-iduronate; GDP-6-deoxy-D-talose; GDP-6-deoxy-D-mannose; dTDP-6-deoxy-beta-L-talose; dTDP-L-rhamnose; CDP-3,6-dideoxy-D-glucose; CDP-3,6-dideoxy-D-mannose; UDP-alpha-D-galactofuranose; dTDP-4-amino-4,6-dideoxy-D-glucose; CDP-4-dehydro-3,6-dideoxy-D-glucose; dTDP-4-amino-4,6-dideoxy-D-galactose; N-Acetyl-alpha-D-glucosamine 1-phosphate; UDP-N-acetyl-2-amino-2-deoxy-D-glucuronate; UDP-2-acetamido-4-dehydro-2,6-dideoxyglucose; UDP-2-acetamido-4-amino-2,4,6-trideoxy-alpha-D-glucose; dTDP-4-acetamido-4,6-dideoxy-D-glucose; UDP-N-acetyl-D-mannosaminouronate; dTDP-D-fucose; dTDP-4-oxo-6-deoxy-D-glucose; dTDP-3-oxo-6-deoxy-D-glucose; dTDP-3-amino-3,6-dideoxy-D-glucose; UDP-N-acetyl-D-galactosaminuronic acid; CDP-4-dehydro-3,6-dideoxy-D-glucose epimer; CDP-ascarylose; UDP-2,3-diacetamido-2,3-dideoxy-alpha-D-glucuronate; UDP-2,3-diacetamido-2,3-dideoxy-alpha-D-mannuronate; UDP-2-acetamido-2,6-dideoxy-beta-L-arabino-hexos-4-ulose; dTDP-3-amino-3,6-dideoxy-alpha-D-galactopyranose; dTDP-3-dehydro-6-deoxy-alpha-D-galactopyranose; UDP-4-amino-4,6-dideoxy-N-acetyl-beta-L-altrosamine; UDP-2,4-bis(acetamido)-2,4,6-trideoxy-beta-L-altropyranose; 2,4-Bis(acetamido)-2,4,6-trideoxy-beta-L-altropyranose; Pseudaminic acid; CMP-pseudaminic acid; dTDP-3-acetamido-3,6-dideoxy-alpha-D-galactopyranose; UDP-2-acetamido-3-amino-2,3-dideoxy-alpha-D-glucuronate; UDP-2-acetamido-2-deoxy-alpha-D-ribo-hex-3-uluronate; dTDP-4-acetamido-4,6-dideoxy-alpha-D-galactose; GDP-4-dehydro-3,6-dideoxy-alpha-D-mannose; GDP-beta-L-colitose; GDP-4-amino-4,6-dideoxy-alpha-D-mannose; GDP-4-acetamido-4,6-dideoxy-alpha-D-mannose; dTDP-alpha-D-fucofuranose; UDP-2-acetamido-2,6-dideoxy-beta-L-talose; UDP-2-acetamido-2,6-dideoxy-beta-L-lyxo-4-hexulose; UDP-N-acetyl-beta-L-fucosamine; UDP-2-acetamido-2-deoxy-alpha-D-galacturonamide; UDP-2,3-dideoxy-2-acetamido-3-acetamidino-alpha-D-mannuronic acid; UDP-2-acetamido-4-(D-alanylamino)-2,4,6-trideoxy-alpha-D-glucopyranose; UDP-2-acetamido-4-(D-alanylamino)-2,4,6-trideoxy-alpha-D-mannopyranose; 2-Acetamido-4-(D-alanylamino)-2,4,6-trideoxy-D-mannopyranose; 5-N-Acetyl-7-N-(D-alanyl)-legionaminic acid; CMP-5-N-acetyl-7-N-(D-alanyl)-legionaminic acid; UDP-2,4-diacetamido-2,4,6-trideoxy-beta-L-idose; UDP-2,4-diacetamido-2,4,6-trideoxy-beta-L-gulose; 2,4-Diacetamido-2,4,6-trideoxy-beta-L-gulose; 5,7-Diacetamido-3,5,7,9-tetradeoxy-L-glycero-D-galacto-non-2-ulosonic acid; CMP-5,7-diacetamido-3,5,7,9-tetradeoxy-L-glycero-D-galacto-non-2-ulosonic acid; dTDP-3-acetamido-3,6-dideoxy-alpha-D-glucose; UDP-2-acetamido-2,6-dideoxy-beta-L-mannose; UDP-2-acetamido-2,6-dideoxy-beta-L-glucose; UDP-2-acetamido-2,6-dideoxy-alpha-D-galactose; UDP-2-acetamido-2,6-dideoxy-alpha-D-glucose; UDP-2,6-dideoxy-2-acetamidino-beta-L-galactose; UDP-4-amino-4,6-dideoxy-N-acetyl-beta-L-idosamine; GDP-N-formyl-alpha-D-perosamine; UDP-2-acetamido-4-amino-2,4,6-trideoxy-D-galactose; UDP-2-acetamido-2-deoxy-L-altruronic acid

## Modules complete in this genome
CMP-KDO biosynthesis, ribulose-5P => CMP-KDO (M00063)
ADP-LDmanHep biosynthesis, sedoheptulose-7P => ADP-LDmanHep (M00064)
Und-P-alpha-L-Ara4N biosynthesis, UDP-Glc => UDP-L-Ara4FN => Und-P-alpha-L-Ara4N (M00761)
UDP-L-FucNAc biosynthesis, UDP-GlcNAc => UDP-L-FucNAc (M00923)
GDP-L-Fuc biosynthesis, GDP-Man => GDP-L-Fuc (M01016)
UDP-ManNAcA biosynthesis, UDP-GlcNAc => UDP-ManNAcA (M01014)
dTDP-D-Fuc4NAc biosynthesis, Glc-1P => dTDP-D-Fuc4NAc (M01025)

## Related pathways
Amino sugar and nucleotide sugar metabolism
